L-isoleucine biosynthesis in Oryzomonas rubra

Class: Amino-acid biosynthesis. Proteins placed by automatic annotation (unreviewed entries).

Sub-pathway: 2-oxobutanoate from L-threonine
Step 1 of 1: L-serine ammonia-lyase (EC 4.3.1.17). Genes: ET418_13960 (A0A5A9XBS4)
  L-serine = pyruvate + NH4(+) [RHEA:19169]

Sub-pathway: 2-oxobutanoate from pyruvate
Step 1 of 3: (R)-citramalate synthase (EC 2.3.3.21). Genes: ET418_12280 (A0A5A9XCA5)
  pyruvate + acetyl-CoA + H2O = (3R)-citramalate + CoA + H(+) [RHEA:19045]

Sub-pathway: L-isoleucine from 2-oxobutanoate
Step 1 of 4: acetolactate synthase (EC 2.2.1.6). Genes: ilvN (ET418_02290, A0A5A9XRA9), ilvB (ET418_02295, A0A5A9XUV9)
  2 pyruvate + H(+) = (2S)-2-acetolactate + CO2 [RHEA:25249]
Step 2 of 4: ketol-acid reductoisomerase (NADP(+)) (EC 1.1.1.86); ketol-acid reductoisomerase [NAD(P)(+)] (EC 1.1.1.383). Genes: ilvC (ET418_02250, A0A5A9XQF7)
  (2R)-2,3-dihydroxy-3-methylbutanoate + NADP(+) = (2S)-2-acetolactate + NADPH + H(+) [RHEA:22068]
  (2R,3R)-2,3-dihydroxy-3-methylpentanoate + NADP(+) = (S)-2-ethyl-2-hydroxy-3-oxobutanoate + NADPH + H(+) [RHEA:13493]
Step 3 of 4: dihydroxy-acid dehydratase (EC 4.2.1.9). Genes: ilvD (ET418_02300, A0A5A9XQG7)
  (2R)-2,3-dihydroxy-3-methylbutanoate = 3-methyl-2-oxobutanoate + H2O [RHEA:24809]
  (2R,3R)-2,3-dihydroxy-3-methylpentanoate = (S)-3-methyl-2-oxopentanoate + H2O [RHEA:27694]
Step 4 of 4: branched-chain-amino-acid transaminase (EC 2.6.1.42). Genes: ET418_00025 (A0A5A9XQX6)
  L-leucine + 2-oxoglutarate = 4-methyl-2-oxopentanoate + L-glutamate [RHEA:18321]
  L-valine + 2-oxoglutarate = 3-methyl-2-oxobutanoate + L-glutamate [RHEA:24813]
  L-isoleucine + 2-oxoglutarate = (S)-3-methyl-2-oxopentanoate + L-glutamate [RHEA:24801]
